Glycolysis in Desulfonatronospira thiodismutans ASO3-1

Class: Carbohydrate degradation. Proteins placed by automatic annotation (unreviewed entries).

Sub-pathway: D-glyceraldehyde 3-phosphate and glycerone phosphate from D-glucose
Step 2 of 4: glucose-6-phosphate isomerase (EC 5.3.1.9). Genes: pgi (Dthio_PD2801, D6SL24)
  alpha-D-glucose 6-phosphate = beta-D-fructose 6-phosphate [RHEA:11816]
Step 3 of 4: 6-phosphofructokinase (EC 2.7.1.11); diphosphate--fructose-6-phosphate 1-phosphotransferase (EC 2.7.1.90). Genes: pfkA (Dthio_PD1013, D6SSL1)
  beta-D-fructose 6-phosphate + ATP = beta-D-fructose 1,6-bisphosphate + ADP + H(+) [RHEA:16109]
  beta-D-fructose 6-phosphate + diphosphate = beta-D-fructose 1,6-bisphosphate + phosphate + H(+) [RHEA:13613]

Sub-pathway: D-glyceraldehyde 3-phosphate from glycerone phosphate
Step 1 of 1: triose-phosphate isomerase (EC 5.3.1.1). Genes: tpiA (Dthio_PD2021, D6SPH3)
  D-glyceraldehyde 3-phosphate = dihydroxyacetone phosphate [RHEA:18585]

Sub-pathway: pyruvate from D-glyceraldehyde 3-phosphate
Step 2 of 5: phosphoglycerate kinase (EC 2.7.2.3). Genes: pgk (Dthio_PD2020, D6SPH2)
  (2R)-3-phosphoglycerate + ATP = (2R)-3-phospho-glyceroyl phosphate + ADP [RHEA:14801]
Step 3 of 5: phosphoglycerate mutase (2,3-diphosphoglycerate-dependent) (EC 5.4.2.11); phosphoglycerate mutase (2,3-diphosphoglycerate-independent) (EC 5.4.2.12). Genes: gpmA (Dthio_PD3729, D6SK63), gpmI (Dthio_PD0842, D6SS42)
  (2R)-2-phosphoglycerate = (2R)-3-phosphoglycerate [RHEA:15901]
Step 4 of 5: phosphopyruvate hydratase (EC 4.2.1.11). Genes: eno (Dthio_PD2013, D6SPG5)
  (2R)-2-phosphoglycerate = phosphoenolpyruvate + H2O [RHEA:10164]
Step 5 of 5: pyruvate kinase (EC 2.7.1.40). Genes: Dthio_PD0265 (D6SUH1)
  pyruvate + ATP = phosphoenolpyruvate + ADP + H(+) [RHEA:18157]
